# Polyketide sugar unit biosynthesis - Methanoplanus endosymbiosus
KEGG pathway mend00523
Organism: Methanoplanus endosymbiosus (Prokaryotes > Archaea > Methanobacteriota > Methanoplanus)
Genes are placed on KEGG's reference pathway by orthology. The organism may not use every step.
Class: Metabolism > Metabolism of terpenoids and polyketides

dTDP-L-Rha biosynthesis, Glc-1P => dTDP-L-Rha (module M00793, partly present):
1. D-Glucose 1-phosphate => dTDP-glucose. dTTP + D-Glucose 1-phosphate <=> Diphosphate + dTDP-glucose (R02328, EC 2.7.7.24). Catalysed by glucose-1-phosphate thymidylyltransferase: L6E24_05395; UDP-N-acetylglucosamine diphosphorylase / glucose-1-phosphate thymidylyltransferase / UDP-N-acetylgalactosamine diphosphorylase / glucosamine-1-phosphate N-acetyltransferase / galactosamine-1-phosphate N-acetyltransferase: L6E24_05400.
2. dTDP-glucose => dTDP-4-oxo-6-deoxy-D-glucose. Reaction R06513. No gene is listed for this step.
3. dTDP-4-oxo-6-deoxy-D-glucose <=> dTDP-4-dehydro-beta-L-rhamnose (R06514, EC 5.1.3.13). Catalysed by dTDP-4-dehydrorhamnose 3,5-epimerase: L6E24_09820.
4. dTDP-4-dehydro-beta-L-rhamnose => dTDP-L-rhamnose. dTDP-L-rhamnose + NADP+ <=> dTDP-4-dehydro-beta-L-rhamnose + NADPH + H+ (R02777, EC 1.1.1.133). Catalysed by dTDP-4-dehydrorhamnose reductase: L6E24_12870.
